Arginine biosynthesis - Amycolatopsis mediterranei S699
KEGG pathway amn00220
Organism: Amycolatopsis mediterranei S699 (Prokaryotes > Bacteria > Actinomycetota > Amycolatopsis)
Projected from a reference pathway through KEGG orthologs, so not all of it need apply to this organism.
Class: Metabolism > Amino acid metabolism

Ornithine-ammonia cycle (module M00978, complete in this genome)
Step 1: Ammonia => L-Glutamine. ATP + L-Glutamate + Ammonia <=> ADP + Orthophosphate + L-Glutamine (R00253, EC 6.3.1.2). Catalysed by glutamine synthetase: RAM_06190, RAM_06235, RAM_09170, RAM_11710, RAM_13150, RAM_13700.
Step 2: L-Glutamine => Carbamoyl phosphate. 2 ATP + L-Glutamine + HCO3- + H2O <=> 2 ADP + Orthophosphate + L-Glutamate + Carbamoyl phosphate (R00575, EC 6.3.5.5). Catalysed by carbamoyl-phosphate synthase large subunit: RAM_13990; carbamoyl-phosphate synthase small subunit: RAM_13975.
Step 3: Carbamoyl phosphate => L-Citrulline. Carbamoyl phosphate + L-Ornithine <=> Orthophosphate + L-Citrulline (R01398, EC 2.1.3.3). Catalysed by ornithine carbamoyltransferase: RAM_30970.
Step 4: L-Citrulline => N-(L-Arginino)succinate. ATP + L-Citrulline + L-Aspartate <=> AMP + Diphosphate + N-(L-Arginino)succinate (R01954, EC 6.3.4.5). Catalysed by argininosuccinate synthase: RAM_22495.
Step 5: N-(L-Arginino)succinate => L-Arginine. N-(L-Arginino)succinate <=> Fumarate + L-Arginine (R01086, EC 4.3.2.1). Catalysed by argininosuccinate lyase: RAM_24235, RAM_30955.
Step 6: L-Arginine => CO2 + Ammonia. L-Arginine + 2 H2O <=> L-Ornithine + CO2 + 2 Ammonia (R13308, EC 3.5.3.27). Catalysed by arginine dihydrolase: RAM_02790, RAM_18505.

Ornithine biosynthesis, glutamate => ornithine (module M00028, complete in this genome)
Step 1: L-Glutamate => N-Acetyl-L-glutamate. Acetyl-CoA + L-Glutamate <=> CoA + N-Acetyl-L-glutamate (R00259, EC 2.3.1.1). Catalysed by amino-acid N-acetyltransferase: RAM_32235; glutamate N-acetyltransferase / amino-acid N-acetyltransferase: argJ (RAM_30985); N-acetylglutamate synthase: RAM_05210.
Step 2: N-Acetyl-L-glutamate => N-Acetyl-L-glutamate 5-phosphate. ATP + N-Acetyl-L-glutamate <=> ADP + N-Acetyl-L-glutamate 5-phosphate (R02649, EC 2.7.2.8). Catalysed by acetylglutamate kinase: RAM_30980.
Step 3: N-Acetyl-L-glutamate 5-phosphate => N-Acetyl-L-glutamate 5-semialdehyde. N-Acetyl-L-glutamate 5-semialdehyde + Orthophosphate + NADP+ <=> N-Acetyl-L-glutamate 5-phosphate + NADPH + H+ (R03443, EC 1.2.1.38). Catalysed by N-acetyl-gamma-glutamyl-phosphate reductase: argC (RAM_30990).
Step 4: N-Acetyl-L-glutamate 5-semialdehyde => N-Acetylornithine. N-Acetylornithine + 2-Oxoglutarate <=> N-Acetyl-L-glutamate 5-semialdehyde + L-Glutamate (R02283, EC 2.6.1.11). Catalysed by acetylornithine/N-succinyldiaminopimelate aminotransferase: argD (RAM_30975).
Step 5: N-Acetylornithine <=> L-Ornithine. N-Acetylornithine + L-Glutamate <=> L-Ornithine + N-Acetyl-L-glutamate (R02282, EC 2.3.1.35). Catalysed by glutamate N-acetyltransferase / amino-acid N-acetyltransferase: argJ.

Further reactions
- L-Arginine => L-Ornithine + Urea. L-Arginine + H2O <=> L-Ornithine + Urea (R00551, EC 3.5.3.1). Catalysed by arginase: RAM_08945.
- L-Glutamate <=> Ammonia. L-Glutamate + NAD+ + H2O <=> 2-Oxoglutarate + Ammonia + NADH + H+ (R00243, EC 1.4.1.2, 1.4.1.3). Catalysed by glutamate dehydrogenase (NAD(P)+): RAM_06825, RAM_25280; glutamate dehydrogenase: RAM_35035.
- L-Glutamate <=> Ammonia. L-Glutamate + NADP+ + H2O <=> 2-Oxoglutarate + Ammonia + NADPH + H+ (R00248, EC 1.4.1.3). Catalysed by glutamate dehydrogenase (NAD(P)+): RAM_06825, RAM_25280.
- L-Arginine <=> L-Citrulline. L-Arginine + H2O <=> L-Citrulline + Ammonia (R00552, EC 3.5.3.6). Catalysed by arginine deiminase: RAM_00755.
- L-Arginine <=> L-Citrulline. 2 L-Arginine + 3 Reduced flavodoxin + 4 Oxygen <=> 2 L-Citrulline + 2 Nitric oxide + 3 Oxidized flavodoxin + 4 H2O (R11711, EC 1.14.14.47). Catalysed by nitric-oxide synthase, bacterial: RAM_21160.
- L-Glutamine => Ammonia. L-Glutamine + H2O <=> L-Glutamate + Ammonia (R00256, EC 3.5.1.2, 6.3.5.5). Catalysed by glutaminase: RAM_23420; carbamoyl-phosphate synthase large subunit: RAM_13990; carbamoyl-phosphate synthase small subunit: RAM_13975; phosphoribosylformylglycinamidine synthase subunit PurQ / glutaminase: RAM_46415.
- Urea <=> Urea-1-carboxylate. ATP + Urea + HCO3- <=> ADP + Orthophosphate + Urea-1-carboxylate (R00774, EC 6.3.4.6). Catalysed by urea/guanidine carboxylase: RAM_13390.
- Urea-1-carboxylate => CO2. Urea-1-carboxylate + H2O <=> 2 CO2 + 2 Ammonia (R00005, EC 3.5.1.54). Catalysed by allophanate hydrolase: RAM_13385.
- Urea => Ammonia + HCO3-. Urea + 2 H2O <=> HCO3- + 2 Ammonia (R13420, EC 3.5.1.5). Catalysed by urease subunit alpha: ureC (RAM_43370); urease subunit beta: RAM_43375; urease subunit gamma: RAM_43380.

Compounds on the reference map, across all species
CO2; Ammonia; L-Glutamate; 2-Oxoglutarate; L-Aspartate; L-Arginine; L-Glutamine; L-Ornithine; Urea; Fumarate; Carbamoyl phosphate; HCO3-; L-Citrulline; N-Acetylornithine; N-Acetyl-L-glutamate; Urea-1-carboxylate; N-Acetyl-L-glutamate 5-semialdehyde; N-(L-Arginino)succinate; N-Acetyl-L-glutamate 5-phosphate; N-Acetyl-L-citrulline; LysW-L-glutamate; LysW-L-glutamyl 5-phosphate; LysW-L-glutamate 5-semialdehyde; LysW-L-ornithine

Modules complete in this genome
- Ornithine biosynthesis, glutamate => ornithine (M00028)
- Arginine biosynthesis, ornithine => arginine (M00844)
- Ornithine-ammonia cycle (M00978)

Related pathways
- Citrate cycle (TCA cycle); Pyrimidine metabolism; Alanine, aspartate and glutamate metabolism; Arginine and proline metabolism; D-Amino acid metabolism; Nitrogen metabolism
